DNA replication in Salinispira pacifica

Class: Genetic information processing. Proteins placed by automatic annotation (unreviewed entries).

Member: ribonucleoside-diphosphate reductase (EC 1.17.4.1). Genes: L21SP2_3317 (V5WLD2), L21SP2_3318 (V5WLZ4)
  a 2'-deoxyribonucleoside 5'-diphosphate + [thioredoxin]-disulfide + H2O = a ribonucleoside 5'-diphosphate + [thioredoxin]-dithiol [RHEA:23252]
